# Cell cycle organisation > cytokinesis > preprophase microtubule organization > TON1-TRM-PP2A (TTP) preprophase band formation complex > component TON1

Organism: Fragaria vesca
Source: MapMan bin assignment (PLAZA 5.0)

Genes assigned to this bin (1):
- FvH4_7g20520

Identifier: 13.4.1.2.1
Parent bin: Cell cycle organisation > cytokinesis > preprophase microtubule organization > TON1-TRM-PP2A (TTP) preprophase band formation complex
